Amino acid metabolism > biosynthesis > pyruvate family > pyruvate-derived amino acids > ketol-acid reductoisomerase
Malus domestica, MapMan bin assignment (PLAZA 5.0)

Identifier: 4.1.3.2.2
Parent bin: Amino acid metabolism > biosynthesis > pyruvate family > pyruvate-derived amino acids

Genes assigned to this bin (3):
- MD09G1239300
- MD17G1231900
- MD17G1232500
